# RNA polymerase - Nakaseomyces glabratus
KEGG pathway cgr03020
Organism: Nakaseomyces glabratus (Eukaryotes > Fungi > Ascomycetes > Saccharomycetes)
The steps and any description are KEGG's general ones. This genome's genes are matched to them by orthology.
Class: Genetic Information Processing > Transcription

## Genes
- RPB2 (2890773): RPB2 [K03010; EC 2.7.7.6]
- RPB1 (2889258): RPB1 [K03006; EC 2.7.7.6]
- GVI51_J02277 (2889763): uncharacterized protein [K03011]
- GVI51_E02255 (2887495): uncharacterized protein [K03008]
- GVI51_I04147 (2889049): uncharacterized protein [K03012]
- GVI51_F02387 (2887598): uncharacterized protein [K03015]
- GVI51_H03289 (2888695): uncharacterized protein [K03017]
- GVI51_L02651 (2890870): uncharacterized protein [K03021; EC 2.7.7.6]
- GVI51_L11605 (2890975): uncharacterized protein [K03018; EC 2.7.7.6]
- GVI51_L03685 (2890545): uncharacterized protein [K03020]
- GVI51_B04059 (2886639): uncharacterized protein [K03027]
- GVI51_G09955 (2887998): uncharacterized protein [K03023]
- GVI51_I03355 (2889145): uncharacterized protein [K03026]
- GVI51_L02827 (2890842): uncharacterized protein [K14721]
- GVI51_M03399 (2891507): uncharacterized protein [K03025]
- GVI51_J05511 (2889802): uncharacterized protein [K03024]
- GVI51_J00759 (2889871): uncharacterized protein [K03022]
- GVI51_G06787 (2888087): uncharacterized protein [K25304]
- GVI51_H08305 (2888886): uncharacterized protein [K03019]
- GVI51_J01705 (2889810): uncharacterized protein [K03002; EC 2.7.7.6]
- GVI51_E05225 (2887566): uncharacterized protein [K02999; EC 2.7.7.6]
- GVI51_F00429 (2887783): uncharacterized protein [K03000]
- GVI51_E00935 (2887330): uncharacterized protein [K03001]
- GVI51_I05797 (2889229): uncharacterized protein [K03003]
- GVI51_E05203 (2887565): uncharacterized protein [K03004]
- GVI51_J07623 (2889905): uncharacterized protein [K03005]
- GVI51_I07623 (2889008): uncharacterized protein [K03013]
- GVI51_G09889 (2888158): uncharacterized protein [K03014]
- GVI51_J03905 (2889644): uncharacterized protein [K03016]
- GVI51_G05709 (2888396): uncharacterized protein [K03009]
- GVI51_L02585 (9488038): uncharacterized protein [K03007]
